A KEGG organism pathway
Organism: Pseudomonas phenolilytica (Prokaryotes > Bacteria > other Gammaproteobacteria > Pseudomonas)
Derived from the reference map by orthology, which does not show that the pathway is active here.

## Reaction sequence 1 (genes listed for only part of it)
(1) Tetrahydrofolate <=> 5,10-Methylenetetrahydrofolate. 5,10-Methylenetetrahydrofolate + Glycine + H2O <=> Tetrahydrofolate + L-Serine (R00945, EC 2.1.2.1). Catalysed by glycine hydroxymethyltransferase: HU825_13105, HU825_08410.
(2) 5,10-Methylenetetrahydrofolate <=> 5,10-Methenyltetrahydrofolate. 5,10-Methylenetetrahydrofolate + NADP+ <=> 5,10-Methenyltetrahydrofolate + NADPH (R01220, EC 1.5.1.5). Catalysed by methylenetetrahydrofolate dehydrogenase (NADP+) / methenyltetrahydrofolate cyclohydrolase: folD (HU825_16250).
(3) 5,10-Methenyltetrahydrofolate <=> 10-Formyltetrahydrofolate. 5,10-Methenyltetrahydrofolate + H2O <=> 10-Formyltetrahydrofolate + H+ (R01655, EC 3.5.4.9). Catalysed by methylenetetrahydrofolate dehydrogenase (NADP+) / methenyltetrahydrofolate cyclohydrolase: folD.
(4) 10-Formyltetrahydrofolate <=> Tetrahydrofolate. Reaction R00943. No gene is listed for this step.

## Further reactions
* 5-Methyltetrahydrofolate <=> Tetrahydrofolate. 5-Methyltetrahydrofolate + L-Homocysteine <=> Tetrahydrofolate + L-Methionine (R00946, EC 2.1.1.13). Catalysed by 5-methyltetrahydrofolate--homocysteine methyltransferase: metH (HU825_15305).
* Tetrahydrofolate <=> 5,10-Methylenetetrahydrofolate. [Protein]-S8-aminomethyldihydrolipoyllysine + Tetrahydrofolate <=> Dihydrolipoylprotein + 5,10-Methylenetetrahydrofolate + Ammonia (R04125, EC 2.1.2.10). Catalysed by glycine cleavage system T protein (aminomethyltransferase): gcvT (HU825_13095), gcvT (HU825_04040).
* 5,10-Methylenetetrahydrofolate <=> Dihydrofolate. dUMP + 5,10-Methylenetetrahydrofolate <=> Dihydrofolate + dTMP (R02101, EC 2.1.1.45). Catalysed by thymidylate synthase: HU825_03125.
* Dihydrofolate <=> Tetrahydrofolate. Tetrahydrofolate + NAD+ <=> Dihydrofolate + NADH + H+ (R00936, EC 1.5.1.3). Catalysed by dihydrofolate reductase: HU825_03835; dihydromonapterin reductase / dihydrofolate reductase: folM (HU825_09680).
* Dihydrofolate <=> Tetrahydrofolate. Tetrahydrofolate + NADP+ <=> Dihydrofolate + NADPH + H+ (R00939, EC 1.5.1.3). Catalysed by dihydrofolate reductase: HU825_03835; dihydromonapterin reductase / dihydrofolate reductase: folM.
* 5,10-Methylenetetrahydrofolate => 5-Methyltetrahydrofolate. 5-Methyltetrahydrofolate + NAD+ <=> 5,10-Methylenetetrahydrofolate + NADH + H+ (R07168, EC 1.5.1.54). Catalysed by methylenetetrahydrofolate reductase (NADH): metF (HU825_06680).
* 5,10-Methenyltetrahydrofolate => Folinic acid. Folinic acid <=> 5,10-Methenyltetrahydrofolate + H2O (R02300, EC 2.1.2.10). Catalysed by glycine cleavage system T protein (aminomethyltransferase): gcvT.
* Folinic acid => 5,10-Methenyltetrahydrofolate. ATP + Folinic acid + H+ <=> ADP + Orthophosphate + 5,10-Methenyltetrahydrofolate (R02301, EC 6.3.3.2). Catalysed by 5-formyltetrahydrofolate cyclo-ligase: HU825_04090.
* 5,10-Methenyltetrahydrofolate => Tetrahydrofolate. 5'-Phosphoribosylglycinamide + 5,10-Methenyltetrahydrofolate + H2O <=> 5'-Phosphoribosyl-N-formylglycinamide + Tetrahydrofolate (R04326, EC 2.1.2.2). Catalysed by phosphoribosylglycinamide formyltransferase 1: purN (HU825_10860).
* 10-Formyltetrahydrofolate => Tetrahydrofolate. 10-Formyltetrahydrofolate + H2O <=> Formate + Tetrahydrofolate (R00944, EC 3.5.1.10). Catalysed by formyltetrahydrofolate deformylase: purU (HU825_09800).
* 10-Formyltetrahydrofolate => Tetrahydrofolate. L-Methionyl-tRNA + 10-Formyltetrahydrofolate <=> Tetrahydrofolate + N-Formylmethionyl-tRNA (R03940, EC 2.1.2.9). Catalysed by methionyl-tRNA formyltransferase: fmt (HU825_05255).
* 10-Formyltetrahydrofolate <=> Tetrahydrofolate. 10-Formyltetrahydrofolate + 5'-Phosphoribosylglycinamide <=> Tetrahydrofolate + 5'-Phosphoribosyl-N-formylglycinamide (R04325, EC 2.1.2.2). Catalysed by phosphoribosylglycinamide formyltransferase 1: purN.
* 10-Formyltetrahydrofolate <=> Tetrahydrofolate. 10-Formyltetrahydrofolate + 1-(5'-Phosphoribosyl)-5-amino-4-imidazolecarboxamide <=> Tetrahydrofolate + 1-(5'-Phosphoribosyl)-5-formamido-4-imidazolecarboxamide (R04560, EC 2.1.2.3). Catalysed by phosphoribosylaminoimidazolecarboxamide formyltransferase / IMP cyclohydrolase: purH (HU825_01465).
* Folate => Tetrahydrofolate. Tetrahydrofolate + 2 NAD+ <=> Folate + 2 NADH + 2 H+ (R00937, EC 1.5.1.3). Catalysed by dihydrofolate reductase: HU825_03835.
* Folate => Tetrahydrofolate. Tetrahydrofolate + 2 NADP+ <=> Folate + 2 NADPH + 2 H+ (R00940, EC 1.5.1.3). Catalysed by dihydrofolate reductase: HU825_03835.
* Folate <=> Dihydrofolate. Dihydrofolate + NAD+ <=> Folate + NADH + H+ (R02235, EC 1.5.1.3). Catalysed by dihydrofolate reductase: HU825_03835.
* Folate <=> Dihydrofolate. Dihydrofolate + NADP+ <=> Folate + NADPH + H+ (R02236, EC 1.5.1.3). Catalysed by dihydrofolate reductase: HU825_03835.

This pathway is One carbon pool by folate - Pseudomonas phenolilytica.
KEGG pathway pphn00670
Class: Metabolism > Metabolism of cofactors and vitamins

## Modules complete in this genome
* Tetrahydrofolate biosynthesis, GTP => THF (M00126)
* Glycine cleavage system (M00621)
